# Glycolysis / Gluconeogenesis - Cellulosimicrobium cellulans
KEGG pathway cceu00010
Organism: Cellulosimicrobium cellulans (Prokaryotes > Bacteria > Actinomycetota > Cellulosimicrobium)
Derived from the reference map by orthology, which does not show that the pathway is active here.
Class: Metabolism > Carbohydrate metabolism

[Glycolysis (Embden-Meyerhof pathway), glucose => pyruvate (module M00001, complete in this genome)]
(1) alpha-D-Glucose => alpha-D-Glucose 6-phosphate. ATP + alpha-D-Glucose <=> ADP + alpha-D-Glucose 6-phosphate (R01786, EC 2.7.1.2). Catalysed by glucokinase: CBR64_15545, CBR64_20155, CBR64_08485. Alternatively: Polyphosphate + alpha-D-Glucose <=> Polyphosphate + alpha-D-Glucose 6-phosphate (R02189, EC 2.7.1.63). Catalysed by polyphosphate glucokinase: CBR64_20610, CBR64_13635.
(2) alpha-D-Glucose 6-phosphate <=> D-Fructose 6-phosphate (R13199, EC 5.3.1.9). Catalysed by glucose-6-phosphate isomerase: CBR64_05335.
(3) D-Fructose 6-phosphate => D-Fructose 1,6-bisphosphate. ATP + D-Fructose 6-phosphate <=> ADP + D-Fructose 1,6-bisphosphate (R00756, EC 2.7.1.11). Catalysed by ATP-dependent phosphofructokinase / diphosphate-dependent phosphofructokinase: CBR64_19230.
(4) D-Fructose 1,6-bisphosphate <=> Glycerone phosphate + D-Glyceraldehyde 3-phosphate (R01068, EC 4.1.2.13). Catalysed by fructose-bisphosphate aldolase, class II: CBR64_10875, CBR64_06715.
(5) Glycerone phosphate <=> D-Glyceraldehyde 3-phosphate. D-Glyceraldehyde 3-phosphate <=> Glycerone phosphate (R01015, EC 5.3.1.1). Catalysed by triosephosphate isomerase (TIM): CBR64_19115.
(6) D-Glyceraldehyde 3-phosphate <=> 3-Phospho-D-glyceroyl phosphate. D-Glyceraldehyde 3-phosphate + Orthophosphate + NAD+ <=> 3-Phospho-D-glyceroyl phosphate + NADH + H+ (R01061, EC 1.2.1.12). Catalysed by glyceraldehyde 3-phosphate dehydrogenase (phosphorylating): CBR64_19125.
(7) 3-Phospho-D-glyceroyl phosphate <=> 3-Phospho-D-glycerate. ATP + 3-Phospho-D-glycerate <=> ADP + 3-Phospho-D-glyceroyl phosphate (R01512, EC 2.7.2.3). Catalysed by phosphoglycerate kinase: CBR64_19120.
(8) 3-Phospho-D-glycerate <=> 2-Phospho-D-glycerate. 2-Phospho-D-glycerate <=> 3-Phospho-D-glycerate (R01518, EC 5.4.2.11). Catalysed by 2,3-bisphosphoglycerate-dependent phosphoglycerate mutase: CBR64_04015, CBR64_08985; 2,3-bisphosphoglycerate-dependent phosphoglycerate mutase: CBR64_06010.
(9) 2-Phospho-D-glycerate <=> Phosphoenolpyruvate. 2-Phospho-D-glycerate <=> Phosphoenolpyruvate + H2O (R00658, EC 4.2.1.11). Catalysed by enolase 1/2/3: CBR64_03055.
(10) Phosphoenolpyruvate => Pyruvate. ATP + Pyruvate <=> ADP + Phosphoenolpyruvate (R00200, EC 2.7.1.40). Catalysed by pyruvate kinase: CBR64_19280.

[Pyruvate oxidation, pyruvate => acetyl-CoA (module M00307, complete in this genome)]
(1) Pyruvate + Thiamin diphosphate => 2-(alpha-Hydroxyethyl)thiamine diphosphate. Pyruvate + Thiamin diphosphate <=> 2-(alpha-Hydroxyethyl)thiamine diphosphate + CO2 (R00014, EC 1.2.4.1). Catalysed by pyruvate dehydrogenase E1 component: CBR64_20760.
(2) 2-(alpha-Hydroxyethyl)thiamine diphosphate + Enzyme N6-(lipoyl)lysine <=> [Dihydrolipoyllysine-residue acetyltransferase] S-acetyldihydrolipoyllysine + Thiamin diphosphate (R03270, EC 1.2.4.1). Catalysed by pyruvate dehydrogenase E1 component: CBR64_20760.
(3) [Dihydrolipoyllysine-residue acetyltransferase] S-acetyldihydrolipoyllysine <=> Acetyl-CoA + Enzyme N6-(dihydrolipoyl)lysine. Acetyl-CoA + Enzyme N6-(dihydrolipoyl)lysine <=> CoA + [Dihydrolipoyllysine-residue acetyltransferase] S-acetyldihydrolipoyllysine (R02569, EC 2.3.1.12). Catalysed by pyruvate dehydrogenase E2 component (dihydrolipoyllysine-residue acetyltransferase): CBR64_20355.
- Alternative to steps 1-3: Pyruvate => Acetyl-CoA. Pyruvate + CoA + NAD+ <=> Acetyl-CoA + CO2 + NADH + H+ (R00209, EC 1.2.1.104). Catalysed by pyruvate dehydrogenase E1 component: CBR64_20760; dihydrolipoyl dehydrogenase: CBR64_01005, CBR64_20350; pyruvate dehydrogenase E2 component (dihydrolipoyllysine-residue acetyltransferase): CBR64_20355.
(4) Enzyme N6-(dihydrolipoyl)lysine <=> Enzyme N6-(lipoyl)lysine. Enzyme N6-(dihydrolipoyl)lysine + NAD+ <=> Enzyme N6-(lipoyl)lysine + NADH + H+ (R07618, EC 1.8.1.4). Catalysed by dihydrolipoyl dehydrogenase: CBR64_01005, CBR64_20350.

[Gluconeogenesis, oxaloacetate => fructose-6P (module M00003, partly present)]
(1) Oxaloacetate => Phosphoenolpyruvate. GTP + Oxaloacetate <=> GDP + Phosphoenolpyruvate + CO2 (R00431, EC 4.1.1.32). Catalysed by phosphoenolpyruvate carboxykinase (GTP): CBR64_12670. Alternatively: ITP + Oxaloacetate <=> IDP + Phosphoenolpyruvate + CO2 (R00726, EC 4.1.1.32). Catalysed by phosphoenolpyruvate carboxykinase (GTP): CBR64_12670.
(2) Phosphoenolpyruvate <=> 2-Phospho-D-glycerate. Reaction R00658 (CBR64_03055), as in step 9 of module M00001.
(3) 2-Phospho-D-glycerate <=> 3-Phospho-D-glycerate. Reaction R01518 (CBR64_04015, CBR64_08985, CBR64_06010), as in step 8 of module M00001.
(4) 3-Phospho-D-glycerate <=> 3-Phospho-D-glyceroyl phosphate. Reaction R01512 (CBR64_19120), as in step 7 of module M00001.
(5) 3-Phospho-D-glyceroyl phosphate <=> D-Glyceraldehyde 3-phosphate. Reaction R01061 (CBR64_19125), as in step 6 of module M00001.
(6) D-Glyceraldehyde 3-phosphate <=> Glycerone phosphate. Reaction R01015 (CBR64_19115), as in step 5 of module M00001.
(7) Glycerone phosphate + D-Glyceraldehyde 3-phosphate <=> D-Fructose 1,6-bisphosphate. Reaction R01068 (CBR64_10875, CBR64_06715), as in step 4 of module M00001.
(8) D-Fructose 1,6-bisphosphate => D-Fructose 6-phosphate. Reaction R00762. No gene is listed for this step.

[Further reactions]
- alpha-D-Glucose <=> beta-D-Glucose (R01602, EC 5.1.3.3). Catalysed by aldose 1-epimerase: CBR64_02070, CBR64_14455.
- beta-D-Glucose => beta-D-Glucose 6-phosphate. ATP + beta-D-Glucose <=> ADP + beta-D-Glucose 6-phosphate (R01600, EC 2.7.1.2). Catalysed by glucokinase: CBR64_15545, CBR64_20155, CBR64_08485.
- beta-D-Glucose => beta-D-Glucose 6-phosphate. Polyphosphate + beta-D-Glucose <=> Polyphosphate + beta-D-Glucose 6-phosphate (R02187, EC 2.7.1.63). Catalysed by polyphosphate glucokinase: CBR64_20610, CBR64_13635.
- alpha-D-Glucose 6-phosphate <=> beta-D-Glucose 6-phosphate (R02739, EC 5.3.1.9). Catalysed by glucose-6-phosphate isomerase: CBR64_05335.
- alpha-D-Glucose 6-phosphate <=> beta-D-Fructose 6-phosphate (R02740, EC 5.3.1.9). Catalysed by glucose-6-phosphate isomerase: CBR64_05335.
- D-Fructose 6-phosphate <=> D-Fructose 1,6-bisphosphate. Diphosphate + D-Fructose 6-phosphate <=> Orthophosphate + D-Fructose 1,6-bisphosphate (R00764, EC 2.7.1.90). Catalysed by diphosphate-dependent phosphofructokinase: CBR64_20140; ATP-dependent phosphofructokinase / diphosphate-dependent phosphofructokinase: CBR64_19230.
- Pyruvate <=> Phosphoenolpyruvate. ATP + Pyruvate + Orthophosphate <=> AMP + Phosphoenolpyruvate + Diphosphate (R00206, EC 2.7.9.1). Catalysed by pyruvate, orthophosphate dikinase: CBR64_10090.
- Acetate => Acetyl-CoA. ATP + Acetate + CoA <=> AMP + Diphosphate + Acetyl-CoA (R00235, EC 6.2.1.1). Catalysed by acetyl-CoA synthetase: CBR64_11690.
- Acetaldehyde <=> Acetate. Acetaldehyde + NAD+ + H2O <=> Acetate + NADH + H+ (R00710, EC 1.2.1.3). Catalysed by aldehyde dehydrogenase (NAD+): CBR64_15200.
- Acetaldehyde <=> Acetate. Acetaldehyde + NADP+ + H2O <=> Acetate + NADPH + H+ (R00711, EC 1.2.1.-). Catalysed by aldehyde dehydrogenase: CBR64_14685.
- (S)-Lactate <=> Pyruvate. (S)-Lactate + NAD+ <=> Pyruvate + NADH + H+ (R00703, EC 1.1.1.27). Catalysed by L-lactate dehydrogenase: CBR64_16750, CBR64_05050.
- Ethanol <=> Acetaldehyde. Ethanol + NAD+ <=> Acetaldehyde + NADH + H+ (R00754, EC 1.1.1.1). Catalysed by acetaldehyde dehydrogenase / alcohol dehydrogenase: CBR64_01600; alcohol dehydrogenase, propanol-preferring: CBR64_16995.
- D-Glucose 1-phosphate <=> alpha-D-Glucose 6-phosphate (R00959, EC 5.4.2.2). Catalysed by phosphoglucomutase: CBR64_10270.
- D-Glucose => alpha-D-Glucose 6-phosphate. Protein N(pi)-phospho-L-histidine + D-Glucose <=> Protein histidine + alpha-D-Glucose 6-phosphate (R02738, EC 2.7.1.199). Catalysed by sugar PTS system EIIA component: CBR64_10045.
- Salicin => Salicin 6-phosphate. Protein N(pi)-phospho-L-histidine + Salicin <=> Protein histidine + Salicin 6-phosphate (R04394, EC 2.7.1.-). Catalysed by sugar PTS system EIIA component: CBR64_10045.
- Arbutin => Arbutin 6-phosphate. Protein N(pi)-phospho-L-histidine + Arbutin <=> Protein histidine + Arbutin 6-phosphate (R05132, EC 2.7.1.-). Catalysed by sugar PTS system EIIA component: CBR64_10045.

[Modules complete in this genome]
- Glycolysis, core module involving three-carbon compounds (M00002)
- Glycolysis (Embden-Meyerhof pathway), glucose => pyruvate (M00001)
- Pyruvate oxidation, pyruvate => acetyl-CoA (M00307)
